Pathway: Cyanoamino acid metabolism - Bernardetia aquimarina
KEGG pathway ber00460
Organism: Bernardetia aquimarina (Prokaryotes > Bacteria > Bacteroidota > Bernardetia)
Derived from the reference map by orthology, which does not show that the pathway is active here.
Only part of this genome's gene assignments is listed here.
Class: Metabolism > Metabolism of other amino acids

## Reactions
  3-Cyano-L-alanine => gamma-Glutamyl-beta-cyanoalanine. 3-Cyano-L-alanine + L-Glutamate <=> gamma-Glutamyl-beta-cyanoalanine + H2O (R03970, EC 2.3.2.2). Catalysed by gamma-glutamyltranspeptidase / glutathione hydrolase: ggt (ACE193_06570).
  3-Aminopropiononitrile => gamma-Glutamyl-beta-aminopropiononitrile. 3-Aminopropiononitrile + L-Glutamate <=> gamma-Glutamyl-beta-aminopropiononitrile + H2O (R03971, EC 2.3.2.2). Catalysed by gamma-glutamyltranspeptidase / glutathione hydrolase: ggt.
